Organism: Aspergillus wentii DTO 134E9. Proteins placed by automatic annotation (unreviewed entries).

Other members. Genes: ASPWEDRAFT_129290 (A0A1L9RXQ0)

Pathway: N(7)-methylguanine-tRNA biosynthesis (trna modification) in Aspergillus wentii DTO 134E9.
